Organism: Deferribacter desulfuricans SSM1. Proteins placed by automatic annotation (unreviewed entries).

Member: glycerol-3-phosphate dehydrogenase [NAD(P)(+)] (EC 1.1.1.94); glycerol-3-phosphate dehydrogenase (NAD(+)) (EC 1.1.1.8). Genes: gpsA (DEFDS_1969, D3P9N0)
  sn-glycerol 3-phosphate + NAD(+) = dihydroxyacetone phosphate + NADH + H(+) [RHEA:11092]
  sn-glycerol 3-phosphate + NADP(+) = dihydroxyacetone phosphate + NADPH + H(+) [RHEA:11096]

Pathway: glycerophospholipid metabolism (membrane lipid metabolism) in Deferribacter desulfuricans SSM1.
